Phytohormone action > gibberellin > transport > multi-functional transporter (NPF3.1)
Phyllostachys edulis, MapMan bin assignment (PLAZA 5.0)

Identifier: 11.6.4.1
Parent bin: Phytohormone action > gibberellin > transport

Genes assigned to this bin (1):
- PH02Gene05297
